A KEGG organism pathway
Organism: Anopheles moucheti (Eukaryotes > Animals > Insects > Diptera)
Genes are placed on KEGG's reference pathway by orthology. The organism may not use every step.
Only part of this genome's gene assignments is listed here.

## Reactions
- 2-Oxo-3-hydroxy-4-phosphobutanoate <=> O-Phospho-4-hydroxy-L-threonine. O-Phospho-4-hydroxy-L-threonine + 2-Oxoglutarate <=> 2-Oxo-3-hydroxy-4-phosphobutanoate + L-Glutamate (R05085, EC 2.6.1.52). Catalysed by phosphoserine aminotransferase: 128310395.
- Pyridoxine phosphate => Pyridoxal phosphate. Pyridoxine phosphate + Oxygen <=> Hydrogen peroxide + Pyridoxal phosphate (R00278, EC 1.4.3.5). Catalysed by pyridoxamine 5'-phosphate oxidase: 128299662.
- Pyridoxal => Pyridoxal phosphate. ATP + Pyridoxal <=> ADP + Pyridoxal phosphate (R00174, EC 2.7.1.35). Catalysed by pyridoxine kinase: 128300817.
- Pyridoxal phosphate => Pyridoxal. Pyridoxal phosphate + H2O <=> Pyridoxal + Orthophosphate (R00173, EC 3.1.3.74). Catalysed by pyridoxal phosphate phosphatase PHOSPHO2: 128303402.
- Pyridoxine <=> Pyridoxal. Pyridoxine + Oxygen <=> Pyridoxal + Hydrogen peroxide (R01711, EC 1.4.3.5). Catalysed by pyridoxamine 5'-phosphate oxidase: 128299662.
- Pyridoxine => Pyridoxine phosphate. ATP + Pyridoxine <=> ADP + Pyridoxine phosphate (R01909, EC 2.7.1.35). Catalysed by pyridoxine kinase: 128300817.
- Pyridoxine phosphate => Pyridoxine. Pyridoxine + Orthophosphate <=> Pyridoxine phosphate + H2O (R01911, EC 3.1.3.74). Catalysed by pyridoxal phosphate phosphatase PHOSPHO2: 128303402.
- Pyridoxamine phosphate => Pyridoxal phosphate. Pyridoxamine phosphate + H2O + Oxygen <=> Pyridoxal phosphate + Ammonia + Hydrogen peroxide (R00277, EC 1.4.3.5). Catalysed by pyridoxamine 5'-phosphate oxidase: 128299662.
- Pyridoxamine <=> Pyridoxal. Pyridoxamine + H2O + Oxygen <=> Pyridoxal + Ammonia + Hydrogen peroxide (R01710, EC 1.4.3.5). Catalysed by pyridoxamine 5'-phosphate oxidase: 128299662.
- Pyridoxamine => Pyridoxamine phosphate. ATP + Pyridoxamine <=> ADP + Pyridoxamine phosphate (R02493, EC 2.7.1.35). Catalysed by pyridoxine kinase: 128300817.
- Pyridoxamine phosphate => Pyridoxamine. Pyridoxamine + Orthophosphate <=> Pyridoxamine phosphate + H2O (R02494, EC 3.1.3.74). Catalysed by pyridoxal phosphate phosphatase PHOSPHO2: 128303402.

This pathway is Vitamin B6 metabolism - Anopheles moucheti.
KEGG pathway amou00750
Class: Metabolism > Metabolism of cofactors and vitamins
